L-lysine biosynthesis via DAP pathway in Microcella alkalica

Class: Amino-acid biosynthesis. Proteins placed by automatic annotation (unreviewed entries).

Sub-pathway: (S)-tetrahydrodipicolinate from L-aspartate
Step 1 of 4: aspartate kinase (EC 2.7.2.4). Genes: FHX53_001755 (A0A839EA86)
  L-aspartate + ATP = 4-phospho-L-aspartate + ADP [RHEA:23776]
Step 2 of 4: aspartate-semialdehyde dehydrogenase (EC 1.2.1.11). Genes: asd (FHX53_001756, A0A839E9J1)
  L-aspartate 4-semialdehyde + phosphate + NADP(+) = 4-phospho-L-aspartate + NADPH + H(+) [RHEA:24284]
Step 3 of 4: 4-hydroxy-tetrahydrodipicolinate synthase (EC 4.3.3.7). Genes: dapA (FHX53_001214, A0A839E4M2)
  L-aspartate 4-semialdehyde + pyruvate = (2S,4S)-4-hydroxy-2,3,4,5-tetrahydrodipicolinate + H2O + H(+) [RHEA:34171]
Step 4 of 4: 4-hydroxy-tetrahydrodipicolinate reductase (EC 1.17.1.8). Genes: dapB (FHX53_001206, A0A839E5G9)
  (S)-2,3,4,5-tetrahydrodipicolinate + NADP(+) + H2O = (2S,4S)-4-hydroxy-2,3,4,5-tetrahydrodipicolinate + NADPH + H(+) [RHEA:35331]
  (S)-2,3,4,5-tetrahydrodipicolinate + NAD(+) + H2O = (2S,4S)-4-hydroxy-2,3,4,5-tetrahydrodipicolinate + NADH + H(+) [RHEA:35323]

Sub-pathway: LL-2,6-diaminopimelate from (S)-tetrahydrodipicolinate (succinylase route)
Step 1 of 3: 2,3,4,5-tetrahydropyridine-2,6-dicarboxylate N-succinyltransferase (EC 2.3.1.117). Genes: dapD (FHX53_000073, A0A839E1E1)
  (S)-2,3,4,5-tetrahydrodipicolinate + succinyl-CoA + H2O = (S)-2-succinylamino-6-oxoheptanedioate + CoA [RHEA:17325]

Sub-pathway: DL-2,6-diaminopimelate from LL-2,6-diaminopimelate
Step 1 of 1: diaminopimelate epimerase (EC 5.1.1.7). Genes: dapF (FHX53_001226, A0A839E5J2)
  (2S,6S)-2,6-diaminopimelate = meso-2,6-diaminopimelate [RHEA:15393]

Sub-pathway: L-lysine from DL-2,6-diaminopimelate
Step 1 of 1: diaminopimelate decarboxylase (EC 4.1.1.20). Genes: lysA (FHX53_000315, A0A839E319)
  meso-2,6-diaminopimelate + H(+) = L-lysine + CO2 [RHEA:15101]
